Prephenate biosynthesis in Helicocarpus griseus UAMH5409

Class: Metabolic intermediate biosynthesis. Proteins placed by automatic annotation (unreviewed entries).

Sub-pathway: prephenate from chorismate
Step 1 of 1: chorismate mutase (EC 5.4.99.5). Genes: AJ79_09806 (A0A2B7WH39)
  chorismate = prephenate [RHEA:13897]
